IMP biosynthesis via de novo pathway in Carboxydocella thermautotrophica DSM 16521

Class: Purine metabolism. Proteins placed by automatic annotation (unreviewed entries).

Sub-pathway: IMP from 5-formamido-1-(5-phospho-D-ribosyl)imidazole-4-carboxamide
Step 1 of 1: IMP cyclohydrolase (EC 3.5.4.10); phosphoribosylaminoimidazolecarboxamide formyltransferase (EC 2.1.2.3). Genes: purH (SAMN02745885_01604, A0A1T4QA69)
  IMP + H2O = 5-formamido-1-(5-phospho-D-ribosyl)imidazole-4-carboxamide [RHEA:18445]
  (6R)-10-formyltetrahydrofolate + 5-amino-1-(5-phospho-beta-D-ribosyl)imidazole-4-carboxamide = 5-formamido-1-(5-phospho-D-ribosyl)imidazole-4-carboxamide + (6S)-5,6,7,8-tetrahydrofolate [RHEA:22192]

Sub-pathway: N(1)-(5-phospho-D-ribosyl)glycinamide from 5-phospho-alpha-D-ribose 1-diphosphate
Step 1 of 2: amidophosphoribosyltransferase (EC 2.4.2.14). Genes: purF (SAMN02745885_01601, A0A1T4QA08)
  5-phospho-beta-D-ribosylamine + L-glutamate + diphosphate = 5-phospho-alpha-D-ribose 1-diphosphate + L-glutamine + H2O [RHEA:14905]
Step 2 of 2: phosphoribosylamine--glycine ligase (EC 6.3.4.13). Genes: purD (SAMN02745885_02792, A0A1T4SPC1)
  5-phospho-beta-D-ribosylamine + glycine + ATP = N(1)-(5-phospho-beta-D-ribosyl)glycinamide + ADP + phosphate + H(+) [RHEA:17453]

Sub-pathway: N(2)-formyl-N(1)-(5-phospho-D-ribosyl)glycinamide from N(1)-(5-phospho-D-ribosyl)glycinamide (10-formyl THF route)
Step 1 of 1: phosphoribosylglycinamide formyltransferase 1 (EC 2.1.2.2). Genes: purN (SAMN02745885_01603, A0A1T4QAE5)
  N(1)-(5-phospho-beta-D-ribosyl)glycinamide + (6R)-10-formyltetrahydrofolate = N(2)-formyl-N(1)-(5-phospho-beta-D-ribosyl)glycinamide + (6S)-5,6,7,8-tetrahydrofolate + H(+) [RHEA:15053]

Sub-pathway: 5-amino-1-(5-phospho-D-ribosyl)imidazole from N(2)-formyl-N(1)-(5-phospho-D-ribosyl)glycinamide
Step 2 of 2: phosphoribosylformylglycinamidine cyclo-ligase (EC 6.3.3.1). Genes: purM (SAMN02745885_01602, A0A1T4QA33)
  2-formamido-N(1)-(5-O-phospho-beta-D-ribosyl)acetamidine + ATP = 5-amino-1-(5-phospho-beta-D-ribosyl)imidazole + ADP + phosphate + H(+) [RHEA:23032]

Sub-pathway: 5-amino-1-(5-phospho-D-ribosyl)imidazole-4-carboxylate from 5-amino-1-(5-phospho-D-ribosyl)imidazole (N5-CAIR route)
Step 2 of 2: 5-(carboxyamino)imidazole ribonucleotide mutase (EC 5.4.99.18). Genes: purE (SAMN02745885_01598, A0A1T4QA78)
  5-carboxyamino-1-(5-phospho-D-ribosyl)imidazole + H(+) = 5-amino-1-(5-phospho-D-ribosyl)imidazole-4-carboxylate [RHEA:13193]

Sub-pathway: 5-amino-1-(5-phospho-D-ribosyl)imidazole-4-carboxamide from 5-amino-1-(5-phospho-D-ribosyl)imidazole-4-carboxylate
Step 1 of 2: phosphoribosylaminoimidazolesuccinocarboxamide synthase (EC 6.3.2.6). Genes: purC (SAMN02745885_01600, A0A1T4QAD6)
  5-amino-1-(5-phospho-D-ribosyl)imidazole-4-carboxylate + L-aspartate + ATP = (2S)-2-[5-amino-1-(5-phospho-beta-D-ribosyl)imidazole-4-carboxamido]succinate + ADP + phosphate + 2 H(+) [RHEA:22628]
Step 2 of 2: adenylosuccinate lyase (EC 4.3.2.2). Genes: SAMN02745885_02585 (A0A1T4SCW7)
  N(6)-(1,2-dicarboxyethyl)-AMP = fumarate + AMP [RHEA:16853]
  (2S)-2-[5-amino-1-(5-phospho-beta-D-ribosyl)imidazole-4-carboxamido]succinate = 5-amino-1-(5-phospho-beta-D-ribosyl)imidazole-4-carboxamide + fumarate [RHEA:23920]
Step 2 of 2: adenylosuccinate lyase (EC 4.3.2.2). Genes: SAMN02745885_01599 (A0A1T4QBG7)
  (2S)-2-[5-amino-1-(5-phospho-beta-D-ribosyl)imidazole-4-carboxamido]succinate = 5-amino-1-(5-phospho-beta-D-ribosyl)imidazole-4-carboxamide + fumarate [RHEA:23920]
  N(6)-(1,2-dicarboxyethyl)-AMP = fumarate + AMP [RHEA:16853]
